# Ascorbate and aldarate metabolism - Acetobacter aceti
KEGG pathway aace00053
Organism: Acetobacter aceti (Prokaryotes > Bacteria > Alphaproteobacteria > Acetobacter)
Derived from the reference map by orthology, which does not show that the pathway is active here.
Class: Metabolism > Carbohydrate metabolism

UDP-GlcA/GalA biosynthesis, UDP-Glc => UDP-GlcA => UDP-GalA (module M00999, complete in this genome)
1) UDP-glucose => UDP-glucuronate. UDP-glucose + H2O + 2 NAD+ <=> UDP-glucuronate + 2 NADH + 2 H+ (R00286, EC 1.1.1.22). Catalysed by UDPglucose 6-dehydrogenase: A0U92_04885.
2) UDP-glucuronate <=> UDP-D-galacturonate (R01385, EC 5.1.3.6). Catalysed by UDP-glucuronate 4-epimerase: A0U92_06140.

Further reactions
  L-Gulonate <=> L-Gulono-1,4-lactone. L-Gulono-1,4-lactone + H2O <=> L-Gulonate (R02933, EC 3.1.1.17). Catalysed by gluconolactonase: A0U92_16485.

Modules complete in this genome
  UDP-GlcA/GalA biosynthesis, UDP-Glc => UDP-GlcA => UDP-GalA (M00999)
